A KEGG organism pathway
Organism: Streptococcus toyakuensis (Prokaryotes > Bacteria > Bacilli > Streptococcus)
Projected from a reference pathway through KEGG orthologs, so not all of it need apply to this organism.

Reaction sequence 1:
1) Tetrahydrofolate <=> 5,10-Methylenetetrahydrofolate. 5,10-Methylenetetrahydrofolate + Glycine + H2O <=> Tetrahydrofolate + L-Serine (R00945, EC 2.1.2.1). Catalysed by glycine hydroxymethyltransferase: glyA (STYK_10380).
2) 5,10-Methylenetetrahydrofolate <=> 5,10-Methenyltetrahydrofolate. 5,10-Methylenetetrahydrofolate + NADP+ <=> 5,10-Methenyltetrahydrofolate + NADPH (R01220, EC 1.5.1.5). Catalysed by methylenetetrahydrofolate dehydrogenase (NADP+) / methenyltetrahydrofolate cyclohydrolase: folD (STYK_07880).
3) 5,10-Methenyltetrahydrofolate <=> 10-Formyltetrahydrofolate. 5,10-Methenyltetrahydrofolate + H2O <=> 10-Formyltetrahydrofolate + H+ (R01655, EC 3.5.4.9). Catalysed by methylenetetrahydrofolate dehydrogenase (NADP+) / methenyltetrahydrofolate cyclohydrolase: folD.
4) 10-Formyltetrahydrofolate <=> Tetrahydrofolate. Tetrahydrofolate + Formate + ATP <=> ADP + Orthophosphate + 10-Formyltetrahydrofolate (R00943, EC 6.3.4.3). Catalysed by formate--tetrahydrofolate ligase: fhs (STYK_11830).

Further reactions:
* L-Methionine => S-Adenosyl-L-methionine. Orthophosphate + Diphosphate + S-Adenosyl-L-methionine <=> ATP + L-Methionine + H2O (R00177, EC 2.5.1.6). Catalysed by S-adenosylmethionine synthetase: metK (STYK_13520).
* 5,10-Methylenetetrahydrofolate <=> Dihydrofolate. dUMP + 5,10-Methylenetetrahydrofolate <=> Dihydrofolate + dTMP (R02101, EC 2.1.1.45). Catalysed by thymidylate synthase: thyA (STYK_14170).
* Dihydrofolate <=> Tetrahydrofolate. Tetrahydrofolate + NAD+ <=> Dihydrofolate + NADH + H+ (R00936, EC 1.5.1.3). Catalysed by dihydrofolate reductase: STYK_14970.
* Dihydrofolate <=> Tetrahydrofolate. Tetrahydrofolate + NADP+ <=> Dihydrofolate + NADPH + H+ (R00939, EC 1.5.1.3). Catalysed by dihydrofolate reductase: STYK_14970.
* 5,10-Methylenetetrahydrofolate => 5-Methyltetrahydrofolate. 5-Methyltetrahydrofolate + NAD+ <=> 5,10-Methylenetetrahydrofolate + NADH + H+ (R07168, EC 1.5.1.54). Catalysed by methylenetetrahydrofolate reductase (NADH): metF (STYK_15430).
* Folinic acid => 5,10-Methenyltetrahydrofolate. ATP + Folinic acid + H+ <=> ADP + Orthophosphate + 5,10-Methenyltetrahydrofolate (R02301, EC 6.3.3.2). Catalysed by 5-formyltetrahydrofolate cyclo-ligase: STYK_01560.
* 5,10-Methenyltetrahydrofolate => Tetrahydrofolate. 5'-Phosphoribosylglycinamide + 5,10-Methenyltetrahydrofolate + H2O <=> 5'-Phosphoribosyl-N-formylglycinamide + Tetrahydrofolate (R04326, EC 2.1.2.2). Catalysed by phosphoribosylglycinamide formyltransferase 1: purN (STYK_00550).
* 10-Formyltetrahydrofolate <=> Tetrahydrofolate. 10-Formyltetrahydrofolate + 5'-Phosphoribosylglycinamide <=> Tetrahydrofolate + 5'-Phosphoribosyl-N-formylglycinamide (R04325, EC 2.1.2.2). Catalysed by phosphoribosylglycinamide formyltransferase 1: purN.
* 10-Formyltetrahydrofolate <=> Tetrahydrofolate. 10-Formyltetrahydrofolate + 1-(5'-Phosphoribosyl)-5-amino-4-imidazolecarboxamide <=> Tetrahydrofolate + 1-(5'-Phosphoribosyl)-5-formamido-4-imidazolecarboxamide (R04560, EC 2.1.2.3). Catalysed by phosphoribosylaminoimidazolecarboxamide formyltransferase / IMP cyclohydrolase: purH (STYK_00580).
* Folate => Tetrahydrofolate. Tetrahydrofolate + 2 NAD+ <=> Folate + 2 NADH + 2 H+ (R00937, EC 1.5.1.3). Catalysed by dihydrofolate reductase: STYK_14970.
* Folate => Tetrahydrofolate. Tetrahydrofolate + 2 NADP+ <=> Folate + 2 NADPH + 2 H+ (R00940, EC 1.5.1.3). Catalysed by dihydrofolate reductase: STYK_14970.
* Folate <=> Dihydrofolate. Dihydrofolate + NAD+ <=> Folate + NADH + H+ (R02235, EC 1.5.1.3). Catalysed by dihydrofolate reductase: STYK_14970.
* Folate <=> Dihydrofolate. Dihydrofolate + NADP+ <=> Folate + NADPH + H+ (R02236, EC 1.5.1.3). Catalysed by dihydrofolate reductase: STYK_14970.

Other genes on the map:
* acoL (STYK_09710): dihydrolipoyl dehydrogenase [K00382; EC 1.8.1.4]

This pathway is One carbon pool by folate - Streptococcus toyakuensis.
KEGG pathway stoy00670
Class: Metabolism > Metabolism of cofactors and vitamins

Modules complete in this genome:
* C1-unit interconversion, prokaryotes (M00140)
